Organism: Kordia periserrulae. Proteins placed by automatic annotation (unreviewed entries).

Sub-pathway: FAD from FMN
Step 1 of 1: FAD synthase (EC 2.7.7.2); riboflavin kinase (EC 2.7.1.26). Genes: C8N46_11074 (A0A2T6BTE4)
  FMN + ATP + H(+) = FAD + diphosphate [RHEA:17237]
  riboflavin + ATP = FMN + ADP + H(+) [RHEA:14357]

Pathway: FAD biosynthesis (cofactor biosynthesis) in Kordia periserrulae.
